Protein modification > lipidation > Cys-linked S-acylation > protein S-acyltransferase (PAT17)
Solanum lycopersicum, MapMan bin assignment (MapMan store resource 539)

Identifier: 18.3.3.5
Parent bin: Protein modification > lipidation > Cys-linked S-acylation

Genes assigned to this bin (1):
- LOC101266540 (probable protein S-acyltransferase 17)
